Serotonin biosynthesis in Buteo japonicus

Class: Aromatic compound metabolism. Proteins placed by automatic annotation (unreviewed entries).

Sub-pathway: serotonin from L-tryptophan
Step 1 of 2: tryptophan 5-monooxygenase (EC 1.14.16.4). Genes: ENSBJAG00000004997.1 (A0A8C0ATN2), ENSBJAG00000004455.1 (A0A8C0HGK9)
  (6R)-L-erythro-5,6,7,8-tetrahydrobiopterin + L-tryptophan + O2 = 5-hydroxy-L-tryptophan + (4aS,6R)-4a-hydroxy-L-erythro-5,6,7,8-tetrahydrobiopterin [RHEA:16709]
